L-phenylalanine biosynthesis in Pseudoalteromonas porphyrae

Class: Amino-acid biosynthesis. Proteins placed by automatic annotation (unreviewed entries).

Sub-pathway: phenylpyruvate from prephenate
Step 1 of 1: prephenate dehydratase (EC 4.2.1.51); chorismate mutase (EC 5.4.99.5). Genes: ADS77_14185 (A0A0N1ERV3)
  prephenate + H(+) = 3-phenylpyruvate + CO2 + H2O [RHEA:21648]
  chorismate = prephenate [RHEA:13897]
